Pathway: RNA degradation - Serratia sp. AS12
KEGG pathway srs03018
Organism: Serratia sp. AS12 (Prokaryotes > Bacteria > Enterobacteria > Serratia)
Genes are placed on KEGG's reference pathway by orthology. The organism may not use every step.
Class: Genetic Information Processing > Folding, sorting and degradation

## Genes
* SerAS12_4014: RNA pyrophosphohydrolase [K08311; EC 3.6.1.-]
* SerAS12_1843: ribonuclease, Rne/Rng family [K08300; EC 3.1.26.12]
* SerAS12_0120: ATP-dependent RNA helicase rhlB [K03732; EC 5.6.2.7]
* SerAS12_0730: Enolase [K01689; EC 4.2.1.11]
* SerAS12_0433: Polyribonucleotide nucleotidyltransferase [K00962; EC 2.7.7.8]
* SerAS12_1298: DEAD/DEAH box helicase domain protein [K11927; EC 5.6.2.7]
* SerAS12_0377: ribonuclease R [K12573; EC 3.1.13.1]
* SerAS12_0435: DEAD/DEAH box helicase domain protein [K05592; EC 5.6.2.7]
* SerAS12_0154: ATP-dependent DNA helicase RecQ [K03654; EC 5.6.2.4]
* SerAS12_0122: transcription termination factor Rho [K03628]
* SerAS12_2212: 6-phosphofructokinase [K00850; EC 2.7.1.11]
* SerAS12_4904: 6-phosphofructokinase [K00850; EC 2.7.1.11]
* SerAS12_0632: Chaperone protein dnaK [K04043]
* SerAS12_0348: 60 kDa chaperonin [K04077; EC 5.6.1.7]
* SerAS12_0370: RNA chaperone Hfq [K03666]
* SerAS12_3748: Polyphosphate kinase [K00937; EC 2.7.4.1]
* SerAS12_2565: polyphosphate kinase 2 [K22468; EC 2.7.4.34]
* SerAS12_4195: poly(A) polymerase [K00970; EC 2.7.7.19]
